NAD(+) biosynthesis in Metamycoplasma subdolum

Class: Cofactor biosynthesis. Proteins placed by automatic annotation (unreviewed entries).

Sub-pathway: nicotinate D-ribonucleotide from nicotinate
Step 1 of 1: nicotinate phosphoribosyltransferase (EC 6.3.4.21); nicotinate-nucleotide diphosphorylase (carboxylating) (EC 2.4.2.19). Genes: JN00_0052 (A0A3M0A862)
  5-phospho-alpha-D-ribose 1-diphosphate + nicotinate + ATP + H2O = nicotinate beta-D-ribonucleotide + ADP + phosphate + diphosphate [RHEA:36163]
  nicotinate beta-D-ribonucleotide + CO2 + diphosphate = quinolinate + 5-phospho-alpha-D-ribose 1-diphosphate + 2 H(+) [RHEA:12733]

Sub-pathway: deamido-NAD(+) from nicotinate D-ribonucleotide
Step 1 of 1: nicotinate-nucleotide adenylyltransferase (EC 2.7.7.18); bis(5'-nucleosyl)-tetraphosphatase (symmetrical) (EC 3.6.1.41). Genes: nadD (JN00_0329, A0A3M0A4S2)
  nicotinate beta-D-ribonucleotide + ATP + H(+) = deamido-NAD(+) + diphosphate [RHEA:22860]
  P(1),P(4)-bis(5'-adenosyl) tetraphosphate + H2O = 2 ADP + 2 H(+) [RHEA:24252]

Sub-pathway: NAD(+) from deamido-NAD(+) (ammonia route)
Step 1 of 1: NAD(+) synthase (EC 6.3.1.5). Genes: JN00_0278 (A0A3M0A1Y3)
  deamido-NAD(+) + NH4(+) + ATP = AMP + diphosphate + NAD(+) + H(+) [RHEA:21188]
